EMBL GEMs Chlorobium luteolum DSM 273: Tyrosine, Tryptophan, and Phenylalanine Metabolism
Organism: Chlorobium luteolum DSM 273
21 reactions and 24 genes.
The model file names no subsystems; reactions are grouped by the subsystem or pathway that their identifiers have in BiGG, VMH, KEGG or MetaCyc, so a group may be only a fragment of its pathway.

- D-Erythrose 4-phosphate + H2O + Phosphoenolpyruvate → 2-Dehydro-3-deoxy-D-arabino-heptonate 7-phosphate + Phosphate in the cytosol. 3-deoxy-D-arabino-heptulosonate 7-phosphate synthetase (EC 2.5.1.54), encoded by WP_011357903.1.
- 2-Dehydro-3-deoxy-D-arabino-heptonate 7-phosphate → 3-Dehydroquinate + Phosphate in the cytosol. 3-dehydroquinate synthase (EC 4.2.3.4), encoded by WP_011358138.1.
- 3-Dehydroquinate → 3-Dehydroshikimate + H2O in the cytosol. 3-dehydroquinate dehydratase, irreversible (EC 4.2.1.10), encoded by WP_011357668.1.
- 3-Dehydroshikimate + H+ + NADPH ⇌ NADP+ + Shikimate in the cytosol. Shikimate dehydrogenase (EC 1.1.1.282), encoded by WP_011357246.1.
- ATP + Shikimate → ADP + H+ + Shikimate 5-phosphate in the cytosol. Shikimate kinase (EC 2.7.1.71), encoded by WP_011358137.1.
- Phosphoenolpyruvate + Shikimate 5-phosphate ⇌ 5-O-(1-Carboxyvinyl)-3-phosphoshikimate + Phosphate in the cytosol. 3-phosphoshikimate 1-carboxyvinyltransferase (EC 2.5.1.19), encoded by WP_011357047.1.
- 5-O-(1-Carboxyvinyl)-3-phosphoshikimate → Chorismate + Phosphate in the cytosol. Chorismate synthase (EC 4.2.3.5), encoded by WP_011358167.1.
- Chorismate + L-Glutamine → Anthranilate + L-Glutamate + H+ + Pyruvate in the cytosol. Anthranilate synthase (EC 4.1.3.27), encoded by WP_011357119.1 or (WP_011357119.1 and WP_011358199.1).
- Anthranilate + 5-Phospho-alpha-D-ribose 1-diphosphate → Diphosphate + N-(5-Phospho-D-ribosyl)anthranilate in the cytosol. Anthranilate phosphoribosyltransferase (EC 2.4.2.18), encoded by WP_011357119.1 or WP_011357877.1 or WP_011358330.1.
- N-(5-Phospho-D-ribosyl)anthranilate → 1-(2-Carboxyphenylamino)-1-deoxy-D-ribulose 5-phosphate in the cytosol. Phosphoribosylanthranilate isomerase (irreversible) (EC 5.3.1.24), encoded by WP_011357423.1.
- 1-(2-Carboxyphenylamino)-1-deoxy-D-ribulose 5-phosphate + H+ → C'-(3-Indolyl)-glycerol 3-phosphate + CO2 + H2O in the cytosol. Indole-3-glycerol-phosphate synthase (EC 4.1.1.48), encoded by WP_011358376.1.
- C'-(3-Indolyl)-glycerol 3-phosphate + L-Serine → Glyceraldehyde 3-phosphate + H2O + L-Tryptophan in the cytosol. Tryptophan synthase (indoleglycerol phosphate) (EC 4.2.1.20), encoded by WP_011357304.1.
- 2-Oxoglutarate + L-Phenylalanine ⇌ L-Glutamate + Phenylpyruvate in the cytosol. Phenylalanine transaminase (EC 2.6.1.9), encoded by WP_011356830.1 or WP_011358327.1 or WP_041463842.1.
- 2-Oxoglutarate + L-Tyrosine ⇌ 3-(4-Hydroxyphenyl)pyruvate + L-Glutamate in the cytosol. Tyrosine transaminase (EC 2.6.1.1, 2.6.1.5, 2.6.1.57), encoded by WP_011356830.1 or WP_041463842.1.
- 3-(4-Hydroxyphenyl)pyruvate + CoA + Ferredoxin (oxidized form 4:2) ⇌ CO2 + H+ + 4 Hydroxyphenylacetyl CoA C29H42N7O18P3S + Ferredoxin (reduced form 4:2) in the cytosol. Indolepyruvate ferredoxin oxidoreductase (hydroxyphenylpyvurate), encoded by WP_011356833.1 and WP_011356834.1.
- CoA + Phenylpyruvate + Ferredoxin (oxidized form 4:2) ⇌ CO2 + H+ + Phenylacetyl-CoA + Ferredoxin (reduced form 4:2) in the cytosol. Indolepyruvate ferredoxin oxidoreductase (phenylpyvurate), encoded by WP_011356833.1 and WP_011356834.1.
- CoA + Indolepyruvate + Ferredoxin (oxidized form 4:2) ⇌ CO2 + H+ + Ferredoxin (reduced form 4:2) + S-2-(indol-3-yl)acetyl-CoA in the cytosol. Indolepyruvate ferredoxin oxidoreductase, encoded by WP_011356833.1 and WP_011356834.1.
- Chorismate → Prephenate in the cytosol. Chorismate mutase (EC 5.4.99.5), encoded by WP_011358833.1.
- NAD+ + Prephenate → 3-(4-Hydroxyphenyl)pyruvate + CO2 + NADH in the cytosol. Prephenate dehydrogenase (EC 1.3.1.12), encoded by WP_011357047.1 or WP_011358761.1.
- H+ + Prephenate → CO2 + H2O + Phenylpyruvate in the cytosol. Prephenate dehydratase (EC 4.2.1.91), encoded by WP_011358370.1.
- Indole + L-Serine → H2O + L-Tryptophan in the cytosol. Tryptophan synthase (indole) (EC 4.2.1.20), encoded by WP_011357294.1 or WP_011358641.1.

Genes: WP_011357119.1, WP_011357877.1, WP_011358330.1, WP_011358199.1, WP_011358833.1, WP_011358167.1, WP_011357903.1, WP_011358138.1, WP_011357668.1, WP_011358376.1, WP_011356833.1, WP_011356834.1, WP_011356830.1, WP_011358327.1, WP_041463842.1, WP_011357047.1, WP_011358761.1, WP_011358370.1, WP_011357423.1, WP_011357246.1, WP_011358137.1, WP_011357304.1, WP_011357294.1, WP_011358641.1